5-phospho-alpha-D-ribose 1-diphosphate biosynthesis in Desulfosporosinus metallidurans

Class: Metabolic intermediate biosynthesis. Proteins placed by automatic annotation (unreviewed entries).

Sub-pathway: 5-phospho-alpha-D-ribose 1-diphosphate from D-ribose 5-phosphate (route I)
Step 1 of 1: ribose-phosphate diphosphokinase (EC 2.7.6.1). Genes: prs (DSOL_4213, A0A1Q8QLK1)
  D-ribose 5-phosphate + ATP = 5-phospho-alpha-D-ribose 1-diphosphate + AMP + H(+) [RHEA:15609]

Not placed at a step:
Member: phosphopentomutase (EC 5.4.2.7). Genes: deoB (DSOL_4384, A0A1Q8QK62)
  2-deoxy-alpha-D-ribose 1-phosphate = 2-deoxy-D-ribose 5-phosphate [RHEA:27658]
  alpha-D-ribose 1-phosphate = D-ribose 5-phosphate [RHEA:18793]
